Organism: Massilia aurea. Proteins placed by automatic annotation (unreviewed entries).

Sub-pathway: L-cysteine from L-serine
Step 2 of 2: cysteine synthase (EC 2.5.1.47). Genes: NM04_09100 (A0A422QM88), NM04_02940 (A0A422QR03), HD842_000326 (A0A7W9U5X5)
  O-acetyl-L-serine + hydrogen sulfide = L-cysteine + acetate [RHEA:14829]

Pathway: L-cysteine biosynthesis (amino-acid biosynthesis) in Massilia aurea.
